EMBL GEMs Thermus brockianus GE 1: Lipids
Organism: Thermus brockianus GE 1
6 reactions and 5 genes.
The model file names no subsystems; reactions are grouped by the subsystem or pathway that their identifiers have in BiGG, VMH, KEGG or MetaCyc, so a group may be only a fragment of its pathway.

1. Acetyl CoA C acyltransferase  decanoyl CoA, EC 2.3.1.16
   Acetyl-CoA + Decanoyl CoA ⇌ 3-Oxododecanoyl-CoA + CoA  (cytosol)
   Genes: WP_071677867.1

2. Acetyl CoA C acyltransferase  dodecanoyl CoA
   Acetyl-CoA + Dodecanoyl CoA n C120CoA ⇌ 3-Oxotetradecanoyl-CoA + CoA  (cytosol)
   Genes: WP_071677867.1

3. Acyl CoA dehydrogenase  2 methylbutnoyl CoA, EC 1.3.99.2
   O2 + 2 2-Methylbutanoyl-CoA → 2 H2O + 2 Trans-2-Methylbut-2-enoyl-CoA  (cytosol)
   Genes: WP_071676977.1 or WP_071677868.1

4. Acyl CoA dehydrogenase  decanoyl CoA, EC 1.1.1, 1.3.99.3
   NAD+ + Decanoyl CoA ⇌ Trans-Dec-2-enoyl-CoA + H+ + NADH  (cytosol)
   Genes: WP_071676154.1 or WP_071676977.1

5. Acyl CoA dehydrogenase  dodecanoyl CoA
   NAD+ + Dodecanoyl CoA n C120CoA ⇌ H+ + NADH + Trans Dodec 2 enoyl CoA  (cytosol)
   Genes: WP_071676154.1 or WP_071676977.1

6. 3 hydroxyacyl CoA dehydrogenase
   NAD+ + 3-Hydroxy-2-methylpropanoate → H+ + NADH + S Methylmalonate semialdehyde  (cytosol)
   Genes: WP_071677866.1